EMBL GEMs Aquimarina latercula DSM 2041: Mannan Metabolism
Organism: Aquimarina latercula DSM 2041
9 reactions and 3 genes.
The model file names no subsystems; reactions are grouped by the subsystem or pathway that their identifiers have in BiGG, VMH, KEGG or MetaCyc, so a group may be only a fragment of its pathway.

1. Hydrolysis of galactomannan (extracellular) (GALMAN600a_e)
   149 H2O + Galactomannan (n=600 repeat units mannose, alpha-1,4 man) => 150 Galactomannan(n=4 repeat units mannose, alpha-1,4 man)  (extracellular space)
   Genes: WP_081415701.1

2. Hydrolysis of galactomannan (extracellular) (GALMAN600b_e)
   99 H2O + Galactomannan (n=600 repeat units mannose, alpha-1,4 man) => 100 Galactomannan(n=6 repeat units mannose, alpha-1,4 man)  (extracellular space)
   Genes: WP_081415701.1

3. Hydrolysis of galactomannan (extracellular) (GALMAN600c_e)
   124 H2O + Galactomannan (n=600 repeat units mannose, alpha-1,4 man) => 75 Galactomannan(n=4 repeat units mannose, alpha-1,4 man) + 50 Galactomannan(n=6 repeat units mannose, alpha-1,4 man)  (extracellular space)
   Genes: WP_081415701.1

4. Hydrolysis of glucomannan (extracellular) (GLCMAN600a_e)
   149 H2O + Glucomannan (n=600 repeat units, glc beta-1,4 man) => 150 Glucomannan (n=4 repeat units, glc beta-1,4 man)  (extracellular space)
   Genes: WP_027392491.1 and WP_081415701.1

5. Hydrolysis of glucomannan (extracellular) (GLCMAN600b_e)
   99 H2O + Glucomannan (n=600 repeat units, glc beta-1,4 man) => 100 Glucomannan (n=6 repeat units, glc beta-1,4 man)  (extracellular space)
   Genes: WP_027392491.1 and WP_081415701.1

6. Hydrolysis of glucomannan (extracellular) (GLCMAN600c_e)
   124 H2O + Glucomannan (n=600 repeat units, glc beta-1,4 man) => 75 Glucomannan (n=4 repeat units, glc beta-1,4 man) + 50 Glucomannan (n=6 repeat units, glc beta-1,4 man)  (extracellular space)
   Genes: WP_027392491.1 and WP_081415701.1

7. Mannase (MANA3)
   H2O + Mannotetraose => D-Mannose + Mannotriose (beta-1,4)  (cytosol)
   Genes: WP_027392655.1

8. Mannase (MANA2)
   H2O + Mannotriose (beta-1,4) => D-Mannose + Mannobiose (beta-1,4)  (cytosol)
   Genes: WP_027392655.1

9. Mannase (MANA1)
   H2O + Mannobiose (beta-1,4) => 2 D-Mannose  (cytosol)
   Genes: WP_027392655.1